Pathway: Vitamin B6 metabolism - Actinobaculum sp. 313
KEGG pathway actt00750
Organism: Actinobaculum sp. 313 (Prokaryotes > Bacteria > Actinomycetota > Actinobaculum)
Derived from the reference map by orthology, which does not show that the pathway is active here.
Class: Metabolism > Metabolism of cofactors and vitamins

[Reactions]
- 2-Oxo-3-hydroxy-4-phosphobutanoate <=> O-Phospho-4-hydroxy-L-threonine. O-Phospho-4-hydroxy-L-threonine + 2-Oxoglutarate <=> 2-Oxo-3-hydroxy-4-phosphobutanoate + L-Glutamate (R05085, EC 2.6.1.52). Catalysed by phosphoserine aminotransferase: DDD63_01625.
- O-Phospho-4-hydroxy-L-threonine => 4-Hydroxy-L-threonine. O-Phospho-4-hydroxy-L-threonine + H2O <=> 4-Hydroxy-L-threonine + Orthophosphate (R05086, EC 4.2.3.1). Catalysed by threonine synthase: DDD63_00120.
- Pyridoxal => Pyridoxal phosphate. ATP + Pyridoxal <=> ADP + Pyridoxal phosphate (R00174, EC 2.7.1.35). Catalysed by pyridoxine kinase: thiD (DDD63_11580).
- Pyridoxine => Pyridoxine phosphate. ATP + Pyridoxine <=> ADP + Pyridoxine phosphate (R01909, EC 2.7.1.35). Catalysed by pyridoxine kinase: thiD.
- Pyridoxamine => Pyridoxamine phosphate. ATP + Pyridoxamine <=> ADP + Pyridoxamine phosphate (R02493, EC 2.7.1.35). Catalysed by pyridoxine kinase: thiD.
